Protein translocation > chloroplast > thylakoid membrane SRP insertion system > stromal sorting factor (STIC2)
Trochodendron aralioides, MapMan bin assignment (PLAZA 5.0)

Identifier: 23.1.7.2
Parent bin: Protein translocation > chloroplast > thylakoid membrane SRP insertion system

Genes assigned to this bin (2):
- TAR626G0743
- TAR383G0918
